Organism: Ceratophyllum demersum
Source: MapMan bin assignment (PLAZA 5.0)

Genes assigned to this bin (1):
- CDE08G1018

MapMan bin: RNA processing > RNA modification > tRNA methylation > tRNA adenosine-methyltransferase (TRM13)
Identifier: 16.5.7.12
Parent bin: RNA processing > RNA modification > tRNA methylation
